Tomm7
Organism: Mus musculus (translated from human by orthology)
Evidence: text mining, prediction, high-throughput screens or automatic expansion of pathway diagrams; not curated as such by hand
Identifier: Q9D173
Protein name: Mitochondrial import receptor subunit TOM7 homolog

Text-mined or predicted regulation:
- Transcription factors without a cited paper, each regulates transcription of Tomm7: Cebpa, Ctcf, Ets1, Fos, Foxa1, Hnf4a, Mitf, Prdm14, Stat1 [PAZAR, DoRothEA confidence D]; Ep300 [ENCODE-distal]